UGT2B11
Organism: Homo sapiens
Evidence: text mining, prediction, high-throughput screens or automatic expansion of pathway diagrams; not curated as such by hand
Identifier: O75310
Protein name: UDP-glucuronosyltransferase 2B11

Text-mined or predicted regulation:
1. Transcription factors without a cited paper, each regulates transcription of UGT2B11: CTCF, FOS, HNF4A [PAZAR, DoRothEA confidence D]; FOXA1 [HOCOMOCO, PAZAR, DoRothEA confidence C]

Intercellular roles and location: intracellular, transmembrane, transmembrane predicted